Pathway: RNA degradation - Anaeromyxobacter oryzae
KEGG pathway aory03018
Organism: Anaeromyxobacter oryzae (Prokaryotes > Bacteria > Myxococcota > Anaeromyxobacter)
Projected from a reference pathway through KEGG orthologs, so not all of it need apply to this organism.
Class: Genetic Information Processing > Folding, sorting and degradation

## Genes
- eno (AMOR_54970): enolase [K01689; EC 4.2.1.11]
- pnp (AMOR_10200): polyribonucleotide nucleotidyltransferase [K00962; EC 2.7.7.8]
- rhlE (AMOR_44770): RNA helicase [K11927; EC 5.6.2.7]
- rnr (AMOR_06680): ribonuclease R [K12573; EC 3.1.13.1]
- AMOR_42960: DEAD/DEAH box helicase [K05592; EC 5.6.2.7]
- AMOR_35180: hypothetical protein [K03654; EC 5.6.2.4]
- rho_1 (AMOR_09720): transcription termination factor Rho [K03628]
- rho_2 (AMOR_33440): transcription termination factor Rho [K03628]
- rnj (AMOR_26140): ribonuclease J [K12574; EC 3.1.-.-]
- dnaK_6 (AMOR_56490): chaperone protein DnaK [K04043]
- dnaK_1 (AMOR_08670): chaperone protein DnaK [K04043]
- dnaK_2 (AMOR_24760): chaperone protein DnaK [K04043]
- dnaK_3 (AMOR_49380): chaperone protein DnaK [K04043]
- dnaK_4 (AMOR_53960): chaperone protein DnaK [K04043]
- dnaK_5 (AMOR_54280): chaperone protein DnaK [K04043]
- groL_1 (AMOR_06340): 60 kDa chaperonin [K04077; EC 5.6.1.7]
- groL_2 (AMOR_14660): 60 kDa chaperonin [K04077; EC 5.6.1.7]
- ppk (AMOR_48570): polyphosphate kinase [K00937; EC 2.7.4.1]
- AMOR_04510: polyphosphate kinase 2 [K22468; EC 2.7.4.34]
